Organism: Pyxidicoccus fallax. Proteins placed by automatic annotation (unreviewed entries).

Sub-pathway: thiamine diphosphate from thiamine phosphate
Step 1 of 1: thiamine-phosphate kinase (EC 2.7.4.16). Genes: thiL (HG543_06190, A0A848L7D9)
  thiamine phosphate + ATP = thiamine diphosphate + ADP [RHEA:15913]

Not placed at a step:
Member: phosphomethylpyrimidine synthase (EC 4.1.99.17). Genes: thiC (HG543_30155, A0A848LMR2)
  5-amino-1-(5-phospho-beta-D-ribosyl)imidazole + S-adenosyl-L-methionine = 4-amino-2-methyl-5-(phosphooxymethyl)pyrimidine + CO + 5'-deoxyadenosine + formate + L-methionine + 3 H(+) [RHEA:24840]
Member: thiazole synthase (EC 2.8.1.10). Genes: thiG (HG543_17860, A0A848LHI8)
  [ThiS sulfur-carrier protein]-C-terminal-Gly-aminoethanethioate + 2-iminoacetate + 1-deoxy-D-xylulose 5-phosphate = [ThiS sulfur-carrier protein]-C-terminal Gly-Gly + 2-[(2R,5Z)-2-carboxy-4-methylthiazol-5(2H)-ylidene]ethyl phosphate + 2 H2O + H(+) [RHEA:26297]
Other members. Genes: thiO (HG543_30180, A0A848LNB2), thiD (HG543_50135, A0A848LXX0), HG543_48900 (A0A848LY27)

Pathway: thiamine diphosphate biosynthesis (cofactor biosynthesis) in Pyxidicoccus fallax.
